# Protein biosynthesis > ribosome biogenesis > large ribosomal subunit (LSU) > LSU proteome > component RPL35a

Organism: Vaccinium macrocarpon
Source: MapMan bin assignment (PLAZA 5.0)

Genes assigned to this bin (2):
- vmacro10071
- vmacro07005

Identifier: 17.1.2.1.36
Parent bin: Protein biosynthesis > ribosome biogenesis > large ribosomal subunit (LSU) > LSU proteome
